Organism: Saccharum spontaneum
Source: MapMan bin assignment (PLAZA 5.0)

P-aminobenzoate biosynthesis (16):
Sspon.03G0025210-1A, Sspon.03G0025210-1P, Sspon.03G0025210-2B, Sspon.03G0025210-3C, Sspon.03G0025210-4D, Sspon.04G0012840-1A, Sspon.04G0012840-1P, Sspon.04G0012840-2B, Sspon.04G0012840-3D, Sspon.07G0025100-1B, Sspon.07G0025100-2D, Sspon.08G0002250-1A, Sspon.08G0002250-1P, Sspon.08G0002250-2C, Sspon.08G0002250-3D, Sspon.08G0017920-1B

Pterin biosynthesis (6):
Sspon.05G0001690-1A, Sspon.02G0035930-1B, Sspon.05G0001690-3D, Sspon.02G0035930-2D, Sspon.05G0001690-2B, Sspon.05G0001690-1T

Bifunctional dihydropterin diphosphokinase and dihydropteroate synthase (6):
Sspon.03G0015410-2B, Sspon.02G0003370-1A, Sspon.03G0015410-3C, Sspon.03G0015410-1T, Sspon.03G0015410-1A, Sspon.02G0003370-2B

Dihydrofolate synthetase (3):
Sspon.02G0043910-2C, Sspon.02G0043910-3D, Sspon.02G0043910-1T

Dihydrofolate reductase (8):
Sspon.06G0014140-1A, Sspon.06G0014140-2C, Sspon.06G0034840-1D, Sspon.07G0017630-4D, Sspon.07G0017640-3D, Sspon.07G0017650-1A, Sspon.07G0017650-2B, Sspon.07G0017660-1A

Folyl-polyglutamate synthetase (7):
Sspon.01G0000640-1A, Sspon.01G0000640-2B, Sspon.01G0000640-3C, Sspon.01G0020910-1A, Sspon.01G0020910-2B, Sspon.01G0020910-3C, Sspon.01G0020910-4D

(THF) interconversions (21):
Sspon.01G0042430-1B, Sspon.01G0042430-1P, Sspon.01G0042430-2D, Sspon.02G0016520-1A, Sspon.02G0016520-1P, Sspon.02G0016520-2C, Sspon.02G0016520-3D, Sspon.02G0034610-1B, Sspon.02G0034610-2C, Sspon.02G0037480-1B, Sspon.02G0037480-2C, Sspon.02G0037480-3D, Sspon.04G0029560-1B, Sspon.04G0029560-1T, Sspon.04G0029560-2C, Sspon.07G0012940-1A, Sspon.07G0012940-2B, Sspon.07G0012940-4D, Sspon.07G0019170-1A, Sspon.07G0019170-2B, Sspon.07G0019170-3D

Gamma-glutamyl hydrolase (6):
Sspon.07G0022590-2D Sspon.07G0022590-1B Sspon.07G0004210-1A Sspon.07G0004210-2B Sspon.07G0022590-1T Sspon.07G0035580-1D

Deformylase (3):
Sspon.01G0000190-1A, Sspon.01G0000190-1P, Sspon.01G0000190-2D

MapMan bin: Coenzyme metabolism > tetrahydrofolate metabolism
Identifier: 7.5
Parent bin: Coenzyme metabolism
Child terms with annotated genes: Coenzyme metabolism > tetrahydrofolate metabolism > p-aminobenzoate biosynthesis (16); Coenzyme metabolism > tetrahydrofolate metabolism > pterin biosynthesis (6); Coenzyme metabolism > tetrahydrofolate metabolism > bifunctional dihydropterin diphosphokinase and dihydropteroate synthase (6); Coenzyme metabolism > tetrahydrofolate metabolism > dihydrofolate synthetase (3); Coenzyme metabolism > tetrahydrofolate metabolism > dihydrofolate reductase (8); Coenzyme metabolism > tetrahydrofolate metabolism > folyl-polyglutamate synthetase (7); Coenzyme metabolism > tetrahydrofolate metabolism > tetrahydrofolate (THF) interconversions (21); Coenzyme metabolism > tetrahydrofolate metabolism > gamma-glutamyl hydrolase (GGH) (6); Coenzyme metabolism > tetrahydrofolate metabolism > tetrahydrofolate deformylase (PURU) (3)
